Thiamine metabolism in Thalassovita mangrovi
Subsystem of 2692236.3 (emmamglass/ProbioticsAndWomensHealth), a genome-scale metabolic model of Thalassovita mangrovi. It holds 9 reactions and 19 genes.
The model file names no subsystems; reactions are grouped by the subsystem or pathway that their identifiers have in BiGG, VMH, KEGG or MetaCyc, so a group may be only a fragment of its pathway.
Identifiers like pfus:ADJ77_06950 are KEGG genes, often of other species, which seem to stand in for this genome's matching genes.

reaction | equation | compartment | EC | gene rule | PMID
rxn28046_c: Hydroxymethylpyrimidine Kinase (Phosphorylating) | Toxopyrimidine + ATP <=> ADP + H+ + 4-Amino-5-phosphomethyl-2-methylpyrimidine | cytosol | 2.7.1.49 | pfus:ADJ77_06950 or thas:C6Y53_14095 or pdt:Prede_1751 or pit:PIN17_A0736 or pdn:HMPREF9137_0302 | -
rxn28109_c: Hydroxymethylpyrimidine Phosphokinase | 4-Amino-5-phosphomethyl-2-methylpyrimidine + ATP <=> 4-Amino-2-methyl-5-diphosphomethylpyrimidine + ADP | cytosol | 2.7.4.7 | pfus:ADJ77_06950 or thas:C6Y53_14095 or pdt:Prede_1751 or pit:PIN17_A0736 or pdn:HMPREF9137_0302 | -
rxn29006_c: Tmp-Ppase | 4-Methyl-5--2-phosphoethyl-thiazole + H+ + 4-Amino-2-methyl-5-diphosphomethylpyrimidine <=> PPi + Thiamine phosphate | cytosol | 2.5.1.3 | thas:C6Y53_14105 or tgl:HFZ77_00360 | -
rxn38718_c: ATP:thiamin-phosphate phosphotransferase | Thiamine phosphate + ATP => TPP + ADP | cytosol | 2.7.4.16 | dvn:HQ394_00345 or pchi:PC41400_04875 | -
rxn31790_c: Thiamin Diphosphate Phosphohydrolase | H2O + TPP <=> Phosphate + H+ + Thiamine phosphate | cytosol | 3.6.1.15 | psuu:Psuf_007680 or mesm:EJ066_24605 or pya:PYCH_06820 or tgl:HFZ77_13470 | -
rxn33098_c: Rxnqt-4191.D | H2O + Thiamine phosphate => Thiamin + Phosphate + H+ | cytosol | 3.1.3.-, 3.1.3.100, 3.1.3.2 | psuu:Psuf_007680 or mesm:EJ066_24605 or tgl:HFZ77_13470 | -
rxn01538_c: ATP:thiamine phosphotransferase | ADP + Thiamine phosphate => ATP + Thiamin | cytosol | 2.7.1.89 | sil:SPO3464 | -
rxn07295_c: glycine oxidase | Glycine => Iminoglycine + 2 H+ | cytosol | 1.4.3.19 | cid:P73_0722 or tgl:HFZ77_10305 or rhi:NGR_b02920 or cohn:KCTCHS21_02670 | -
rxn27845_c: 1-Deoxy-D-Xylulose-5-Phosphate Synthase | Pyruvate + H+ + Glyceraldehyde3-phosphate => CO2 + 1-deoxy-D-xylulose5-phosphate | cytosol | 2.2.1.7 | tgl:HFZ77_11025 | -

Genes: pfus:ADJ77_06950, thas:C6Y53_14095, pdt:Prede_1751, pit:PIN17_A0736, pdn:HMPREF9137_0302, dvn:HQ394_00345, pchi:PC41400_04875, cid:P73_0722, tgl:HFZ77_10305, rhi:NGR_b02920, cohn:KCTCHS21_02670, psuu:Psuf_007680, mesm:EJ066_24605, tgl:HFZ77_13470, pya:PYCH_06820, thas:C6Y53_14105, tgl:HFZ77_00360, tgl:HFZ77_11025, sil:SPO3464